Carbohydrate-active enzymes of one genome, by CAZy family (locus or protein name [GenBank protein]).
Glycoside Hydrolases (GH) in 59 proteins; GlycosylTransferases (GT) in 45 proteins; Polysaccharide Lyases (PL) in 4 proteins; Carbohydrate Esterases (CE) in 7 proteins; Auxiliary Activitys (AA) in 2 proteins; Carbohydrate-Binding Modules (CBM) in 21 proteins

GH1 (1): RJ610_13455 [WND78322.1]
GH2 (2): RJ610_11265 [WND82879.1]; RJ610_13120 [WND78258.1]
GH3 (3): RJ610_15670 (NagZ) [WND78741.1]; RJ610_22675 [WND80050.1]; RJ610_00895 [WND80964.1]
GH5 (2): RJ610_01215 [WND81027.1]; RJ610_16945 [WND78982.1]
GH5+CBM6 (1): RJ610_22500 [WND80019.1]
GH6 (1): RJ610_18995 [WND79366.1]
GH8 (1): RJ610_20895 [WND79720.1]
GH9 (1): RJ610_12465 [WND83108.1]
GH13 (2): RJ610_02320 [WND81232.1]; RJ610_02335 [WND81235.1]
GH16 (3): RJ610_20200 [WND79588.1]; RJ610_12605 [WND83136.1]; RJ610_22540 [WND80027.1]
GH16+CBM6 (1): RJ610_07045 [WND82113.1]
GH18 (1): RJ610_03550 [WND81466.1]
GH19 (2): RJ610_08455 [WND82371.1]; RJ610_11870 (fragment) [WND82992.1]
GH20 (2): RJ610_11255 [WND82877.1]; RJ610_00760 [WND80940.1]
GH23 (4): RJ610_02235 [WND81215.1]; RJ610_20845 [WND83312.1]; RJ610_07225 [WND82148.1]; RJ610_02260 [WND81220.1]
GH23+CBM50 (2): RJ610_16035 [WND78806.1]; RJ610_13975 [WND78417.1]
GH25 (1): RJ610_21660 [WND79862.1]
GH31+CBM32+CBM51 (1): RJ610_07025 [WND82109.1]
GH36 (1): RJ610_13075 [WND78249.1]
GH64 (2): RJ610_17270 [WND79043.1]; RJ610_25565 [WND80607.1]
GH65 (1): RJ610_13405 (PgmB) [WND78312.1]
GH92 (2): RJ610_22745 [WND80063.1]; RJ610_11250 [WND83235.1]
GH92+CBMnc (1): RJ610_15055 [WND78627.1]
GH104 (1): RJ610_24670 [WND80430.1]
GH109 (1): RJ610_22135 [WND79948.1]
GH144 (1): RJ610_13495 [WND78328.1]
GH186 (2): RJ610_00510 [WND83360.1]; RJ610_16110 [WND78820.1]
GH195+CBM92 (1): RJ610_02800 [WND81324.1]
GHnc (8): RJ610_17375 [WND79063.1]; RJ610_13605 [WND78349.1]; RJ610_10915 [WND83232.1]; RJ610_16730 [WND78940.1]; RJ610_21085 [WND79755.1]; RJ610_25455 [WND80585.1]; RJ610_21480 [WND79830.1]; RJ610_15780 (MltG) [WND78762.1]
GT1 (1): RJ610_23195 [WND80150.1]
GT2 (17): RJ610_03170 [WND81396.1]; RJ610_23815 [WND80266.1]; RJ610_19730 [WND79504.1]; RJ610_18925 [WND79352.1]; RJ610_23050 [WND80121.1]; RJ610_03530 [WND81462.1]; RJ610_15035 [WND78623.1]; RJ610_05525 [WND81828.1]; RJ610_15070 (PgaC) [WND78629.1]; RJ610_18920 [WND79351.1]; RJ610_22820 [WND80077.1]; RJ610_02645 [WND81295.1]; RJ610_16565 [WND78908.1]; RJ610_20005 [WND79554.1]; RJ610_20265 [WND79601.1]; RJ610_16105 (MdoH) [WND78819.1]; RJ610_23520 [WND80210.1]
GT4 (9): RJ610_04105 [WND81570.1]; RJ610_19715 [WND79501.1]; RJ610_16560 [WND78907.1]; RJ610_01045 [WND80994.1]; RJ610_14180 [WND78455.1]; RJ610_20320 [WND79612.1]; RJ610_16115 [WND78821.1]; RJ610_12375 [WND83091.1]; RJ610_12025 [WND83022.1]
GT4+GT4+GT4 (1): RJ610_20290 [WND79606.1]
GT9 (1): RJ610_15985 [WND78797.1]
GT19 (1): RJ610_08220 (LpxB) [WND82326.1]
GT28 (1): RJ610_19805 (MurG) [WND79516.1]
GT30 (1): RJ610_04120 (WaaA) [WND81573.1]
GT41 (1): RJ610_18185 [WND79214.1]
GT51 (5): RJ610_18915 (MrcB) [WND79350.1]; RJ610_05520 (MtgA) [WND81827.1]; RJ610_04655 [WND81666.1]; RJ610_14055 (PbpC) [WND78431.1]; RJ610_13225 (PbpC) [WND83248.1]
GT84+GH189+GH94 (1): RJ610_03005 [WND83159.1]
GT119 (2): RJ610_21625 (RodA) [WND79855.1]; RJ610_19810 (FtsW) [WND79517.1]
GT121 (1): RJ610_22825 [WND80078.1]
GTnc (3): RJ610_12045 [WND83026.1]; RJ610_04110 [WND81571.1]; RJ610_20280 [WND79604.1]
PL1 (2): RJ610_06865 [WND82078.1]; RJ610_06925 [WND82090.1]
PL3 (1): RJ610_06870 [WND82079.1]
PL12 (1): RJ610_12030 [WND83023.1]
CE1 (1): RJ610_14210 [WND78461.1]
CE4 (1): RJ610_15030 [WND78622.1]
CE4+GHnc (1): RJ610_15065 (PgaB) [WND83261.1]
CE9 (2): RJ610_07000 (NagA) [WND82105.1]; RJ610_00605 (NagA) [WND80910.1]
CE11 (1): RJ610_19775 (LpxC) [WND79511.1]
CE12 (1): RJ610_06935 [WND82092.1]
AA10 (1): RJ610_22880 [WND80089.1]
AA10+CBM73 (1): RJ610_22885 [WND83339.1]
CBM12+GH18 (2): RJ610_21590 [WND79848.1]; RJ610_05600 [WND83184.1]
CBM12+GH19 (1): RJ610_14265 [WND78472.1]
CBM13 (1): RJ610_13275 [WND83250.1]
CBM32 (3): RJ610_13475 [WND83251.1]; RJ610_18495 [WND79273.1]; RJ610_04285 [WND81604.1]
CBM48+GH13 (1): RJ610_11725 [WND82963.1]
CBM50 (3): RJ610_16830 [WND78960.1]; RJ610_22850 [WND80083.1]; RJ610_26255 [WND80739.1]
CBMnc (1): RJ610_17635 [WND79115.1]

Together, these records describe Lysobacter capsici XL1.